# Mismatch repair - Xanthomonas sp. SS
KEGG pathway xas03430
Organism: Xanthomonas sp. SS (Prokaryotes > Bacteria > other Gammaproteobacteria > Xanthomonas)
Projected from a reference pathway through KEGG orthologs, so not all of it need apply to this organism.
Class: Genetic Information Processing > Replication and repair

Genes
HEP74_02831: DNA mismatch repair protein MutS [K03555]
HEP74_01718: DNA mismatch repair endonuclease MutL [K03572]
HEP74_04147: DNA helicase II [K03657; EC 5.6.2.4]
HEP74_01870: exodeoxyribonuclease I [K01141; EC 3.1.11.1]
HEP74_01713: exodeoxyribonuclease VII large subunit [K03601; EC 3.1.11.6]
HEP74_02684: exodeoxyribonuclease VII small subunit [K03602; EC 3.1.11.6]
HEP74_02232: single-stranded-DNA-specific exonuclease RecJ [K07462; EC 3.1.-.-]
HEP74_01352: single-stranded DNA-binding protein [K03111]
dnaE (HEP74_01499): DNA polymerase III subunit alpha [K02337; EC 2.7.7.7]
HEP74_00002: DNA polymerase III subunit beta [K02338; EC 2.7.7.7]
HEP74_03079: DNA polymerase III subunit gamma/tau [K02343; EC 2.7.7.7]
HEP74_02707: DNA polymerase III subunit delta [K02340; EC 2.7.7.7]
HEP74_03057: DNA polymerase III subunit delta' [K02341; EC 2.7.7.7]
HEP74_03092: DNA polymerase III subunit epsilon [K02342; EC 2.7.7.7]
HEP74_03503: DNA polymerase III subunit chi [K02339; EC 2.7.7.7]
HEP74_01898: NAD-dependent DNA ligase LigA [K01972; EC 6.5.1.2]
